# Alzheimer disease - Vulpes lagopus (Arctic fox) (part 1 of 2)
KEGG pathway vlg05010
Organism: Vulpes lagopus (Arctic fox) (Eukaryotes > Animals > Mammals > Carnivora)
Projected from a reference pathway through KEGG orthologs, so not all of it need apply to this organism.
Class: Human Diseases > Neurodegenerative disease

Interactions and regulation (reference wiring, genes placed by orthology):
* Key: -> activation, -| inhibition, => induced expression, =| repressed expression, --- binding, -+- dissociation, ..> indirect effect, -/- lost interaction, ... state change.
* APP --- NAE1; APBB1
* APP -| GAPDH group (GAPDH, 121476189 [GAPDH], 121476418 [GAPDH], 121477390 [GAPDH], 121477393 [GAPDH], 121477474 [GAPDH], 121482630 [GAPDH], 121486463 [GAPDH], 121486665 [GAPDH], 121487089 [GAPDH], 121487134 [GAPDH], 121490980 [GAPDH], 121494385 [GAPDH], 121495262 [GAPDH], 121495428 [GAPDH], 121495902 [GAPDH])
* MAPT -| ND1 group (ND1, ND2, ND3, ND4, ND4L, ND5, ND6, NDUFV1, NDUFV2, NDUFV3, NDUFA1, NDUFA2, NDUFA3, COXFA4, COXFA4L2, NDUFA5, NDUFA6, NDUFA7, NDUFA8, NDUFA9, NDUFA10, NDUFAB1, NDUFA11, NDUFA12, NDUFA13, NDUFB1, NDUFB2, NDUFB3, NDUFB4, NDUFB5, NDUFB6, NDUFB7, NDUFB8, NDUFB9, NDUFB10, NDUFB11, NDUFS1, NDUFS2, NDUFS3, NDUFS4, NDUFS5, NDUFS6, NDUFS7, NDUFS8, NDUFC1, NDUFC2, 121493526 [NDUFA1], 121479013 [NDUFA2], 121488990 [NDUFA2], 121495658 [NDUFA2], 121489210 [NDUFA3], 121477165 [NDUFA4], 121484898 [NDUFA4], 121488680 [NDUFA4], 121490077 [NDUFA4], 121490982 [NDUFA4], 121493054 [NDUFA4], 121494305 [NDUFA4], 121495247 [NDUFA4], 121480128 [NDUFAB1], 121486758 [NDUFB1], 121494694 [NDUFB1], 121501157 [NDUFB1], 121482582 [NDUFB2], 121486326 [NDUFS4], 121498612 [NDUFC1])
* Manganese(2+) -| SDHA group (SDHA, SDHB, SDHC, SDHD, 121487600 [SDHC])
* RTN3/RTN4 -| BACE1/BACE2/121486528 [BACE2]
* Hg -| MME
* the complex of APOE + LPL -> LRP1
* Amyloid beta protein 40/Amyloid beta protein 42 -> PPID
* Amyloid beta protein 40/Amyloid beta protein 42 -| COX3 group (COX3, COX1, COX2, COX7A2L, 121472989 [COX4], 121477740 [COX4], 121497097 [COX4], 121500236 [COX4], 121485330 [COX5A], 121471705 [COX5B], 121480374 [COX5B], 121491245 [COX5B], 121475436 [COX6A], 121488341 [COX6A], 121485052 [COX6B], 121485797 [COX6B], 121491039 [COX6B], 121496730 [COX6B], 121498660 [COX6C], 121483806 [COX7A], 121485169 [COX7A], 121491937 [COX7A], 121492953 [COX7A], 121474273 [COX7B], 121477994 [COX7B], 121478414 [COX7B], 121482288 [COX7B], 121497750 [COX7B], 121478606 [COX7C], 121489922 [COX7C], 121492391 [COX7C], 121497079 [COX7C], 121475302 [COX8], 121482801 [COX8], 121489690 [COX8], 121501410 [COX8]); HSD17B10
* PPID -> VDAC1 group (VDAC1, VDAC2, VDAC3, SLC25A6, SLC25A5, SLC25A4, SLC25A31, PPIF, 121482482 [VDAC3], 121484768 [SLC25A4S])
* 121474881 [CYC] group (121474881 [CYC], 121480404 [CYC], 121482342 [CYC], 121488803 [CYC]) -> CASP9
* CASP9 -> CASP3
* APAF1 -> CASP9
* Amyloid beta protein 40/Amyloid beta protein 42 -> TNFRSF1A/121475736 [TNFRSF6]; CHRM1 group (CHRM1, CHRM3, CHRM5, GRM5); AGER; GRIN1 group (GRIN1, GRIN2A, GRIN2B, GRIN2C, GRIN2D); CACNA1C group (CACNA1C, CACNA1D, CACNA1F, CACNA1S); CHRNA7
* Amyloid beta protein 40/Amyloid beta protein 42 -> DKK1/DKK4/DKK2 (indirect effect)
* CHRM1 group -> GNAQ
* GNAQ -> PLCB3 group (PLCB3, PLCB2, PLCB1, PLCB4)
* PLCB3 group -> D-myo-Inositol 1,4,5-trisphosphate
* D-myo-Inositol 1,4,5-trisphosphate -> ITPR1/ITPR2/ITPR3
* TNFRSF1A/121475736 [TNFRSF6] -> FADD
* FADD -> CASP8
* CASP8 -> BID/121480314 [BID]; CASP3
* DKK1/DKK4/DKK2 -| WNT1 group (WNT1, WNT2, WNT2B, WNT3, WNT3A, WNT4, WNT5B, WNT5A, WNT6, WNT7B, WNT7A, WNT8B, WNT8A, WNT9B, WNT9A, WNT10B, WNT10A, WNT11, WNT16)
* WNT1 group -> the complex of LRP6/LRP5 + FZD1 group (FZD1, FZD7, FZD2, FZD3, FZD4, FZD5, FZD8, FZD6, FZD10, FZD9)
* the complex of LRP6/LRP5 + FZD1 group -> DVL3/DVL2/DVL1
* DVL3/DVL2/DVL1 -| GSK3B
* GSK3B -> MAPT (phosphorylation)
* GSK3B -| CTNNB1 (phosphorylation)
* MAPT -| TUBA1B group (TUBA1B, TUBA1A, TUBA8, TUBA4A, TUBAL3, 121472874 [TUBA], 121475457 [TUBA], 121475654 [TUBA], 121480225 [TUBA], 121480622 [TUBA], 121493286 [TUBA], 121497356 [TUBA]); TUBB8B group (TUBB8B, TUBB4B, TUBB1, TUBB, TUBB6, TUBB4A, TUBB2B, 121500201 [TUBB], 121500448 [TUBB], 121500849 [TUBB])
* AGER -> NOX1/CYBB/NOX4; HRAS/KRAS/NRAS
* HRAS/KRAS/NRAS -> ARAF/BRAF/RAF1
* ARAF/BRAF/RAF1 -> MAP2K1/MAP2K2 (phosphorylation)
* MAP2K1/MAP2K2 -> MAPK1/MAPK3 (phosphorylation)
* NOX1/CYBB/NOX4 -> Superoxide
* Superoxide -> RELA/NFKB1
* RELA/NFKB1 => NOS2; PTGS2; TNF; IL6; IL1A/IL1B; CSF1
* Calcium cation -> PPP3CB group (PPP3CB, PPP3CA, PPP3CC, PPP3R1, PPP3R2); NOS1; CAPN1/CAPN2; CALML4 group (CALML4, CALM3, CALM2, CALM1, CALML5, CALML6, 121478795 [CALM], 121485677 [CALM], 121493375 [CALM], 121496486 [CALM])
* Calcium cation -> MAPK1/MAPK3 (indirect effect)
* MAPK1/MAPK3 -> CASP3
* CALML4 group -> PPP3CB group
* PPP3CB group -> BAD (dephosphorylation)
* PPP3CB group -> GSK3B
* GSK3B -> ARAF/BRAF/RAF1; MAP2K1/MAP2K2 (phosphorylation)
* NOS1 -> Nitric oxide
* CAPN1/CAPN2 -> CDK5R1
* PSEN1/PSEN2 -> RYR3; ITPR1/ITPR2/ITPR3
* PSEN1/PSEN2 -| EIF2AK3; ERN1
* PSEN1/PSEN2 -| ATF6 (indirect effect)
* EIF2AK3 -> EIF2S1
* EIF2S1 -> ATF4
* ATF4 => DDIT3
* ERN1 -> XBP1
* ERN1 --- TRAF2
* TRAF2 -> MAP3K5
* MAP3K5 -> MAP2K7 (phosphorylation)
* MAP2K7 -> MAPK8/MAPK10/MAPK9 (phosphorylation)
* ATF6 => XBP1; DDIT3
* Amyloid beta protein 40/Amyloid beta protein 42 -| the complex of PSMA6 group (PSMA6, PSMA2, PSMA4, PSMA7, PSMA8, PSMA5, PSMA1, PSMA3, PSMB6, PSMB7, PSMB3, PSMB2, PSMB5, PSMB1, PSMB4, 121473903 [PSMA6], 121500084 [PSMA6], 121495064 [PSMA2], 121472355 [PSMA1], 121477132 [PSMA1], 121478949 [PSMA1], 121481339 [PSMA1], 121482361 [PSMA1], 121482978 [PSMA1], 121484953 [PSMA1], 121487435 [PSMA1], 121487458 [PSMA1], 121494287 [PSMA1], 121495609 [PSMA1], 121489391 [PSMA3], 121493353 [PSMA3], 121474450 [PSMB6], 121492681 [PSMB6], 121494851 [PSMB3], 121490146 [PSMB2]) + PSMC2 group (PSMC2, PSMC1, PSMC4, PSMC6, PSMC3, PSMC5, PSMD2, PSMD1, PSMD3, PSMD9, PSMD12, PSMD11, PSMD6, PSMD7, PSMD13, PSMD4, PSMD14, PSMD8, ADRM1, SEM1, 121488865 [PSMC1], 121496205 [PSMC1], 121497986 [PSMC1], 121478103 [PSMC6], 121482678 [PSMD8], 121498566 [SHFM1])
* 121499341 [CASP12] -> CASP3
* Zinc cation -> GSK3B
* Amyloid beta protein 40/Amyloid beta protein 42 -> MAP3K5
* Fe2+ -> CDK5
* CDK5 -> GSK3B
* CDK5 -> MAPT (phosphorylation)
* CDK5R1 -> MAPT (phosphorylation)
* CASP3 -> MAPT
* CASP7 -> MAPT
* PSEN1 -> GSK3B
* GSK3B -| KIF5C group (KIF5C, KIF5A, KIF5B, KLC2, KLC3, KLC4, KLC1) (phosphorylation)
* [Protein]-N(epsilon)-(carboxymethyl)lysine/[Protein]-N(epsilon)-(carboxyethyl)lysine/[Protein]-pyrraline -> AGER
* AMBRA1 -> BECN1/BECN2 (phosphorylation)
* TNF -> TNFRSF1A
* INS -> INSR
* INSR -> IRS1/IRS2/IRS4 (phosphorylation)
* IRS1/IRS2/IRS4 -> PIK3CA group (PIK3CA, PIK3CB, PIK3CD, PIK3R2, PIK3R1, 121481416 [PIK3R1_2_3])
* PIK3CA group -> Phosphatidylinositol-3,4,5-trisphosphate
* Phosphatidylinositol-3,4,5-trisphosphate -> AKT2 group (AKT2, AKT3, AKT1, 121482375 [AKT])
* EIF2AK2 -| IRS1/IRS2/IRS4 (phosphorylation)
* MAPK8/MAPK10/MAPK9 -| IRS1/IRS2/IRS4 (phosphorylation)
* CHUK/IKBKB/IKBKG -| IRS1/IRS2/IRS4 (phosphorylation)
* MTOR -| the complex of ULK1/ULK2 + ATG13 + RB1CC1 + ATG101 (phosphorylation)
* the complex of BECN1/BECN2 + PIK3R4 + PIK3C3 + ATG14 + NRBF2 -> 1-Phosphatidyl-1D-myo-inositol 3-phosphate
* 1-Phosphatidyl-1D-myo-inositol 3-phosphate -> WIPI1/WIPI2/121499726 [WIPI1_2]
* ATG2A/ATG2B --- WIPI1/WIPI2/121499726 [WIPI1_2]

Genes:
* 121476189: LOW QUALITY PROTEIN: glyceraldehyde-3-phosphate dehydrogenase-like [K00134; EC 1.2.1.12]
* 121476418: glyceraldehyde-3-phosphate dehydrogenase-like isoform X1 [K00134; EC 1.2.1.12]
* 121477390: glyceraldehyde-3-phosphate dehydrogenase-like [K00134; EC 1.2.1.12]
* 121477393: glyceraldehyde-3-phosphate dehydrogenase-like [K00134; EC 1.2.1.12]
* 121477474: glyceraldehyde-3-phosphate dehydrogenase-like [K00134; EC 1.2.1.12]
* GAPDH (121480391): LOW QUALITY PROTEIN: glyceraldehyde-3-phosphate dehydrogenase [K00134; EC 1.2.1.12]
* 121482630: glyceraldehyde-3-phosphate dehydrogenase-like [K00134; EC 1.2.1.12]
* 121486463: glyceraldehyde-3-phosphate dehydrogenase isoform X1 [K00134; EC 1.2.1.12]
* 121486665: glyceraldehyde-3-phosphate dehydrogenase-like [K00134; EC 1.2.1.12]
* 121487089: glyceraldehyde-3-phosphate dehydrogenase-like [K00134; EC 1.2.1.12]
* 121487134: glyceraldehyde-3-phosphate dehydrogenase-like [K00134; EC 1.2.1.12]
* 121490980: glyceraldehyde-3-phosphate dehydrogenase-like isoform X1 [K00134; EC 1.2.1.12]
* 121494385: glyceraldehyde-3-phosphate dehydrogenase-like isoform X1 [K00134; EC 1.2.1.12]
* 121495262: glyceraldehyde-3-phosphate dehydrogenase-like [K00134; EC 1.2.1.12]
* 121495428: glyceraldehyde-3-phosphate dehydrogenase-like [K00134; EC 1.2.1.12]
* 121495902: glyceraldehyde-3-phosphate dehydrogenase-like [K00134; EC 1.2.1.12]
* WNT2 (121474438): protein Wnt-2 isoform X1 [K00182]
* WNT2B (121490731): protein Wnt-2b isoform X1 [K00182]
* SDHA (121477422): succinate dehydrogenase [ubiquinone] flavoprotein subunit, mitochondrial isoform X1 [K00234; EC 1.3.5.1]
* SDHB (121496660): succinate dehydrogenase [ubiquinone] iron-sulfur subunit, mitochondrial [K00235; EC 1.3.5.1]
* SDHC (121471960): succinate dehydrogenase cytochrome b560 subunit, mitochondrial isoform X1 [K00236]
* 121487600: succinate dehydrogenase cytochrome b560 subunit, mitochondrial-like [K00236]
* SDHD (121499656): succinate dehydrogenase [ubiquinone] cytochrome b small subunit, mitochondrial isoform X1 [K00237]
* WNT3 (121474007): proto-oncogene Wnt-3 [K00312]
* WNT3A (121474467): protein Wnt-3a [K00312]
* WNT4 (121498205): protein Wnt-4 isoform X1 [K00408]
* 121485588: cytochrome b-c1 complex subunit Rieske, mitochondrial [K00411; EC 7.1.1.8]
* CYTB (23629758): cytochrome b [K00412]
* 121498717: cytochrome c1, heme protein, mitochondrial [K00413]
* 121496068: cytochrome b-c1 complex subunit 1, mitochondrial isoform X1 [K00414]
* 121487529: cytochrome b-c1 complex subunit 2, mitochondrial [K00415]
* 121481241: cytochrome b-c1 complex subunit 6, mitochondrial isoform X1 [K00416]
* 121498800: cytochrome b-c1 complex subunit 7 [K00417]
* 121478804: cytochrome b-c1 complex subunit 8 [K00418]
* 121483881: cytochrome b-c1 complex subunit 8 [K00418]
* 121495960: cytochrome b-c1 complex subunit 8 [K00418]
* 121496096: cytochrome b-c1 complex subunit 8 [K00418]
* 121475680: cytochrome b-c1 complex subunit 9 [K00419]
* 121495624: cytochrome b-c1 complex subunit 10 [K00420]
* WNT5B (121479913): protein Wnt-5b isoform X1 [K00444]
* WNT5A (121495641): protein Wnt-5a isoform X1 [K00444]
* WNT6 (121480717): protein Wnt-6 [K00445]
* WNT7B (121490476): protein Wnt-7b isoform X1 [K00572]
* WNT7A (121495152): protein Wnt-7a [K00572]
* WNT8B (121476849): protein Wnt-8b [K00714]
* WNT8A (121495235): protein Wnt-8a [K00714]
* PIK3C3 (121491613): phosphatidylinositol 3-kinase catalytic subunit type 3 isoform X1 [K00914; EC 2.7.1.137]
* PIK3CA (121477352): phosphatidylinositol 4,5-bisphosphate 3-kinase catalytic subunit alpha isoform [K00922; EC 2.7.1.153]
* PIK3CB (121478805): phosphatidylinositol 4,5-bisphosphate 3-kinase catalytic subunit beta isoform [K00922; EC 2.7.1.153]
* PIK3CD (121499678): phosphatidylinositol 4,5-bisphosphate 3-kinase catalytic subunit delta isoform isoform X1 [K00922; EC 2.7.1.153]
* LPL (121496978): lipoprotein lipase [K01059; EC 3.1.1.34]
* WNT9B (121474006): protein Wnt-9b [K01064]
* WNT9A (121475053): protein Wnt-9a isoform X1 [K01064]
* WNT10B (121480042): protein Wnt-10b [K01357]
* WNT10A (121480841): protein Wnt-10a [K01357]
* CAPN1 (121471842): calpain-1 catalytic subunit isoform X1 [K01367; EC 3.4.22.52]
* WNT11 (121475935): protein Wnt-11 [K01384]
* MME (121478714): neprilysin [K01389; EC 3.4.24.11]
* IDE (121484354): insulin-degrading enzyme isoform X1 [K01408; EC 3.4.24.56]
* WNT16 (121474824): protein Wnt-16 [K01558]
* APAF1 (121481178): apoptotic protease-activating factor 1 isoform X1 [K02084]
* APC (121489860): adenomatous polyposis coli protein isoform X1 [K02085]
* APC2 (121495587): adenomatous polyposis coli protein 2 isoform X1 [K02085]
* CDK5 (121490120): cyclin-dependent-like kinase 5 isoform X1 [K02090; EC 2.7.11.22]
* CTNNB1 (121478755): catenin beta-1 [K02105]
* ATP8 (23629750): ATP synthase F0 subunit 8 [K02125]
* ATP6 (23629751): ATP synthase F0 subunit 6 [K02126]
* 121487278: ATP synthase F(0) complex subunit B1, mitochondrial [K02127]
* ATP5MC1 (121472595): ATP synthase F(0) complex subunit C1, mitochondrial [K02128]
* 121476362: ATP synthase F(0) complex subunit C1, mitochondrial-like [K02128]
* 121480226: ATP synthase F(0) complex subunit C1, mitochondrial-like [K02128]
* ATP5MC2 (121480369): ATP synthase F(0) complex subunit C2, mitochondrial isoform X1 [K02128]
* 121494943: ATP synthase F(0) complex subunit C2, mitochondrial-like [K02128]
* 121496296: ATP synthase F(0) complex subunit C2, mitochondrial-like [K02128]
* 121497567: ATP synthase F(0) complex subunit C2, mitochondrial-like [K02128]
* ATP5MC3 (121501566): ATP synthase F(0) complex subunit C3, mitochondrial [K02128]
* 121473935: ATP synthase-coupling factor 6, mitochondrial-like [K02131]
* 121477083: ATP synthase-coupling factor 6, mitochondrial-like [K02131]
* ATP5PF (121479306): ATP synthase-coupling factor 6, mitochondrial [K02131]
* 121479375: LOW QUALITY PROTEIN: uncharacterized protein LOC121479375 [K02132]
* ATP5F1A (121497526): ATP synthase subunit alpha, mitochondrial [K02132]
* ATP5F1B (121492007): ATP synthase subunit beta, mitochondrial [K02133; EC 7.1.2.2]
* ATP5F1D (121494345): ATP synthase subunit delta, mitochondrial [K02134]
* ATP5F1E (121478029): ATP synthase subunit epsilon, mitochondrial [K02135]
* ATP5F1C (121497456): ATP synthase subunit gamma, mitochondrial isoform X1 [K02136]
* ATP5PO (121479590): ATP synthase subunit O, mitochondrial [K02137]
* 121490919: ATP synthase subunit O, mitochondrial-like [K02137]
* 121478265: ATP synthase subunit d, mitochondrial-like [K02138]
* 121478568: ATP synthase subunit d, mitochondrial-like [K02138]
* 121481999: ATP synthase subunit d, mitochondrial-like [K02138]
* 121482347: ATP synthase subunit d, mitochondrial-like [K02138]
* 121486442: ATP synthase subunit d, mitochondrial-like [K02138]
* 121489008: ATP synthase subunit d, mitochondrial-like [K02138]
* 121500417: ATP synthase subunit d, mitochondrial [K02138]
* AXIN1 (121486746): axin-1 isoform X1 [K02157]
* BAD (121501608): bcl2-associated agonist of cell death [K02158]
* DKK1 (121475827): dickkopf-related protein 1 [K02165]
* DKK4 (121490083): dickkopf-related protein 4 [K02165]
* DKK2 (121493902): dickkopf-related protein 2 [K02165]
* 121478795: calmodulin-1 [K02183]
* CALML4 (121485632): calmodulin-like protein 4 [K02183]
* CALM3 (121485676): calmodulin-3 [K02183]
* 121485677: calmodulin-1 [K02183]
* CALM2 (121490986): calmodulin-2 [K02183]
* CALM1 (121493011): calmodulin-1 [K02183]
* 121493375: calmodulin-alpha-like [K02183]
* 121496486: calmodulin-like protein 3 [K02183]
* CALML5 (121497964): calmodulin-like protein 5 [K02183]
* CALML6 (121500599): calmodulin-like protein 6 [K02183]
* CASP3 (121489913): caspase-3 isoform X1 [K02187; EC 3.4.22.56]
* FZD2 (121472594): frizzled-2 [K02235]
* COX1 (23629748): cytochrome c oxidase subunit I [K02256; EC 7.1.1.9]
* COX2 (23629749): cytochrome c oxidase subunit II [K02261]
* COX3 (23629752): cytochrome c oxidase subunit III [K02262]
* 121472989: cytochrome c oxidase subunit 4 isoform 1, mitochondrial-like [K02263]
* 121477740: cytochrome c oxidase subunit 4 isoform 2, mitochondrial [K02263]
* 121497097: cytochrome c oxidase subunit 4 isoform 1, mitochondrial-like [K02263]
* 121500236: cytochrome c oxidase subunit 4 isoform 1, mitochondrial [K02263]
* 121485330: cytochrome c oxidase subunit 5A, mitochondrial [K02264]
* 121471705: cytochrome c oxidase subunit 5B, mitochondrial-like [K02265]
* 121480374: cytochrome c oxidase subunit 5B, mitochondrial-like [K02265]
* 121491245: cytochrome c oxidase subunit 5B, mitochondrial [K02265]
* 121475436: cytochrome c oxidase subunit 6A1, mitochondrial [K02266]
* 121488341: cytochrome c oxidase subunit 6A2, mitochondrial isoform X1 [K02266]
* 121485052: cytochrome c oxidase subunit 6B2 isoform X1 [K02267]
* 121485797: cytochrome c oxidase subunit 6B1 [K02267]
* 121491039: cytochrome c oxidase subunit 6B1-like [K02267]
* 121496730: cytochrome c oxidase subunit 6B1-like [K02267]
* 121498660: cytochrome c oxidase subunit 6C [K02268]
* 121483806: cytochrome c oxidase subunit 7A-related protein, mitochondrial [K02270]
* 121485169: cytochrome c oxidase subunit 7A1, mitochondrial [K02270]
* 121491937: cytochrome c oxidase subunit 7A2, mitochondrial [K02270]
* COX7A2L (121492120): cytochrome c oxidase subunit 7A-related protein, mitochondrial isoform X1 [K02270]
* 121492953: cytochrome c oxidase subunit 7A2, mitochondrial-like [K02270]
* 121474273: cytochrome c oxidase subunit 7B2, mitochondrial [K02271]
* 121477994: cytochrome c oxidase subunit 7B, mitochondrial-like [K02271]
* 121478414: cytochrome c oxidase subunit 7B, mitochondrial-like [K02271]
* 121482288: cytochrome c oxidase subunit 7B, mitochondrial [K02271]
* 121497750: cytochrome c oxidase subunit 7B, mitochondrial-like [K02271]
* 121478606: cytochrome c oxidase subunit 7C, mitochondrial-like [K02272]
* 121489922: cytochrome c oxidase subunit 7C, mitochondrial [K02272]
* 121492391: cytochrome c oxidase subunit 7C, mitochondrial-like [K02272]
* 121497079: cytochrome c oxidase subunit 7C, mitochondrial-like [K02272]
* 121475302: cytochrome c oxidase subunit 8A, mitochondrial-like [K02273]
* 121482801: cytochrome c oxidase subunit 8A, mitochondrial-like [K02273]
* 121489690: cytochrome c oxidase subunit 8A, mitochondrial-like [K02273]
* 121501410: cytochrome c oxidase subunit 8A, mitochondrial [K02273]
* FZD3 (121498183): frizzled-3 isoform X1 [K02329]
* DVL3 (121477470): segment polarity protein dishevelled homolog DVL-3 isoform X1 [K02353]
* DVL2 (121499761): segment polarity protein dishevelled homolog DVL-2 isoform X1 [K02353]
* DVL1 (121499953): segment polarity protein dishevelled homolog DVL-1 isoform X1 [K02353]
* FZD4 (121476036): frizzled-4 isoform X1 [K02354]
* FADD (121471748): FAS-associated death domain protein [K02373]
* FZD5 (121480532): frizzled-5 [K02375]
* FZD8 (121498057): frizzled-8 [K02375]
* FZD6 (121498902): frizzled-6 isoform X1 [K02376]
* FZD1 (121474752): frizzled-1 [K02432]
* FZD7 (121480659): frizzled-7 isoform X1 [K02432]
* NFKB1 (121492781): nuclear factor NF-kappa-B p105 subunit isoform X1 [K02580]
* 121481416: phosphoinositide-3-kinase regulatory subunit alpha/beta/delta [K02649]
* PIK3R2 (121494738): phosphatidylinositol 3-kinase regulatory subunit beta [K02649]
* PIK3R1 (121496480): phosphatidylinositol 3-kinase regulatory subunit alpha isoform X1 [K02649]
* 121472355: proteasome subunit alpha type-1-like [K02725; EC 3.4.25.1]
* PSMA1 (121476475): proteasome subunit alpha type-1 [K02725; EC 3.4.25.1]
* 121477132: proteasome subunit alpha type-1-like [K02725; EC 3.4.25.1]
* 121478949: proteasome subunit alpha type-1-like [K02725; EC 3.4.25.1]
* 121481339: proteasome subunit alpha type-1-like [K02725; EC 3.4.25.1]
* 121482361: proteasome subunit alpha type-1-like [K02725; EC 3.4.25.1]
* 121482978: proteasome subunit alpha type-1 [K02725; EC 3.4.25.1]
* 121484953: proteasome subunit alpha type-1-like [K02725; EC 3.4.25.1]
* 121487435: proteasome subunit alpha type-1-like [K02725; EC 3.4.25.1]
* 121487458: proteasome subunit alpha type-1 [K02725; EC 3.4.25.1]
* 121494287: proteasome subunit alpha type-1-like [K02725; EC 3.4.25.1]
* 121495609: proteasome subunit alpha type-1-like [K02725; EC 3.4.25.1]
* PSMA2 (121472279): proteasome subunit alpha type-2 [K02726; EC 3.4.25.1]
* 121495064: proteasome subunit alpha type-2-like [K02726; EC 3.4.25.1]
* 121489391: proteasome subunit alpha type-3-like [K02727; EC 3.4.25.1]
* PSMA3 (121492831): proteasome subunit alpha type-3 [K02727; EC 3.4.25.1]
* 121493353: proteasome subunit alpha type-3-like [K02727; EC 3.4.25.1]
* PSMA4 (121483899): proteasome subunit alpha type-4 [K02728; EC 3.4.25.1]
* PSMA5 (121487730): proteasome subunit alpha type-5 [K02729; EC 3.4.25.1]
* 121473903: proteasome subunit alpha type-6 [K02730; EC 3.4.25.1]
* PSMA6 (121493786): proteasome subunit alpha type-6 [K02730; EC 3.4.25.1]
* 121500084: proteasome subunit alpha type-6-like [K02730; EC 3.4.25.1]
* PSMA7 (121478069): proteasome subunit alpha type-7 [K02731; EC 3.4.25.1]
* PSMA8 (121494777): proteasome subunit alpha-type 8 [K02731; EC 3.4.25.1]
* PSMB1 (121494801): proteasome subunit beta type-1 [K02732; EC 3.4.25.1]
* PSMB2 (121481629): proteasome subunit beta type-2 isoform X1 [K02734; EC 3.4.25.1]
* 121490146: proteasome subunit beta type-2-like [K02734; EC 3.4.25.1]
* PSMB3 (121472953): proteasome subunit beta type-3 [K02735; EC 3.4.25.1]
* 121494851: proteasome subunit beta type-3-like [K02735; EC 3.4.25.1]
* PSMB4 (121492141): proteasome subunit beta type-4 [K02736; EC 3.4.25.1]
* PSMB5 (121493885): proteasome subunit beta type-5 [K02737; EC 3.4.25.1]
* 121474450: proteasome subunit beta type-6-like [K02738; EC 3.4.25.1]
* 121492681: proteasome subunit beta type-6-like [K02738; EC 3.4.25.1]
* PSMB6 (121500426): proteasome subunit beta type-6 isoform X1 [K02738; EC 3.4.25.1]
* PSMB7 (121472829): proteasome subunit beta type-7 [K02739; EC 3.4.25.1]
* HRAS (121472124): GTPase HRas isoform X1 [K02833]
* FZD10 (121475662): frizzled-10 [K02842]
* FZD9 (121486703): frizzled-9 [K02842]
* PSMD2 (121477457): 26S proteasome non-ATPase regulatory subunit 2 [K03028]
* PSMD4 (121490830): 26S proteasome non-ATPase regulatory subunit 4 [K03029]
* PSMD14 (121471852): 26S proteasome non-ATPase regulatory subunit 14 [K03030]
* 121482678: LOW QUALITY PROTEIN: 26S proteasome non-ATPase regulatory subunit 8-like [K03031]
* PSMD8 (121485757): 26S proteasome non-ATPase regulatory subunit 8 [K03031]
* PSMD1 (121497292): 26S proteasome non-ATPase regulatory subunit 1 [K03032]
* PSMD3 (121473831): 26S proteasome non-ATPase regulatory subunit 3 [K03033]
* PSMD12 (121473773): 26S proteasome non-ATPase regulatory subunit 12 [K03035]
* PSMD11 (121473527): 26S proteasome non-ATPase regulatory subunit 11 [K03036]
* PSMD6 (121496152): 26S proteasome non-ATPase regulatory subunit 6 [K03037]
* PSMD7 (121500700): 26S proteasome non-ATPase regulatory subunit 7 [K03038]
* PSMD13 (121501455): 26S proteasome non-ATPase regulatory subunit 13 [K03039]
* PSMC2 (121501798): 26S proteasome regulatory subunit 7 [K03061]
* 121488865: 26S proteasome regulatory subunit 4-like [K03062]
* PSMC1 (121493181): 26S proteasome regulatory subunit 4 [K03062]
* 121496205: uncharacterized protein LOC121496205 isoform X1 [K03062]
